NAD(+) biosynthesis in Ligilactobacillus apodemi DSM 16634 = JCM 16172

Class: Cofactor biosynthesis. Proteins placed by automatic annotation (unreviewed entries).

Sub-pathway: nicotinate D-ribonucleotide from nicotinate
Step 1 of 1: nicotinate phosphoribosyltransferase (EC 6.3.4.21). Genes: FC32_GL000114 (A0A0R1TVK2)
  5-phospho-alpha-D-ribose 1-diphosphate + nicotinate + ATP + H2O = nicotinate beta-D-ribonucleotide + ADP + phosphate + diphosphate [RHEA:36163]

Sub-pathway: deamido-NAD(+) from nicotinate D-ribonucleotide
Step 1 of 1: nicotinate-nucleotide adenylyltransferase (EC 2.7.7.18). Genes: nadD (FC32_GL000930, A0A0R1TQE9)
  nicotinate beta-D-ribonucleotide + ATP + H(+) = deamido-NAD(+) + diphosphate [RHEA:22860]

Sub-pathway: NAD(+) from deamido-NAD(+) (ammonia route)
Step 1 of 1: NAD(+) synthase (EC 6.3.1.5). Genes: nadE (FC32_GL000113, A0A0R1U2B9)
  deamido-NAD(+) + NH4(+) + ATP = AMP + diphosphate + NAD(+) + H(+) [RHEA:21188]
